One subsystem of AGORA2 Proteus vulgaris ATCC 49132, a genome-scale metabolic model of Proteus vulgaris ATCC 49132, version 2.01: 4 reactions and 6 genes.
Reactions are grouped by the subsystem they have in other AGORA2 strains.

1. (S)-3-Hydroxybutanoyl-coa[c] 3-epimerase, EC 5.1.2.3
   (S)-3-hydroxybutanoyl-CoA(4-) ⇌ (R)-3-hydroxybutanoyl-CoA(4-)  (cytoplasm)
   Genes: Proteus_vulgaris_ATCC_49132__.RAST.CDS.1918 or Proteus_vulgaris_ATCC_49132__.RAST.CDS.3601
   MetaNetX MNXR6494

2. acetolactate decarboxylase, EC 4.1.1.5
   (S)-2-Acetolactate + H+ → (R)-Acetoin + CO2  (cytoplasm)
   Genes: Proteus_vulgaris_ATCC_49132__.RAST.CDS.2459
   MetaNetX MNXR79588

3. acyl-CoA dehydrogenase (butanoyl-CoA), EC 1.3.8.1
   crotonoyl-CoA(4-) + H+ + NADH ⇌ Butanoyl-CoA + NAD+  (cytoplasm)
   Genes: Proteus_vulgaris_ATCC_49132__.RAST.CDS.1268 or Proteus_vulgaris_ATCC_49132__.RAST.CDS.54
   MetaNetX MNXR410

4. (S,S)-Butane-2,3-diol:NAD+ oxidoreductase, EC 1.1.1.76
   (S,S)-2,3-Butanediol + NAD+ ⇌ (S)-Acetoin + H+ + NADH  (cytoplasm)
   Genes: Proteus_vulgaris_ATCC_49132__.RAST.CDS.1675
   MetaNetX MNXR7182

Genes: Proteus_vulgaris_ATCC_49132__.RAST.CDS.1918, Proteus_vulgaris_ATCC_49132__.RAST.CDS.3601, Proteus_vulgaris_ATCC_49132__.RAST.CDS.2459, Proteus_vulgaris_ATCC_49132__.RAST.CDS.1268, Proteus_vulgaris_ATCC_49132__.RAST.CDS.54, Proteus_vulgaris_ATCC_49132__.RAST.CDS.1675

Subsystem: Butanoate metabolism